Pathway: Glycerolipid metabolism - Morganella morganii
KEGG pathway mmk00561
Organism: Morganella morganii (Prokaryotes > Bacteria > Enterobacteria > Morganella)
The steps and any description are KEGG's general ones. This genome's genes are matched to them by orthology.
Class: Metabolism > Lipid metabolism

Reactions
  sn-Glycerol 3-phosphate => 1-Acyl-sn-glycerol 3-phosphate. sn-Glycerol 3-phosphate + Acyl-CoA <=> 1-Acyl-sn-glycerol 3-phosphate + CoA (R00851, EC 2.3.1.15). Catalysed by glycerol-3-phosphate O-acyltransferase: MU9_727.
  1-Acyl-sn-glycerol 3-phosphate => Phosphatidate. Phosphatidate + CoA <=> 1-Acyl-sn-glycerol 3-phosphate + Acyl-CoA (R02241, EC 2.3.1.51). Catalysed by 1-acyl-sn-glycerol-3-phosphate acyltransferase: MU9_881.
  Glycerol => sn-Glycerol 3-phosphate. ATP + Glycerol <=> ADP + sn-Glycerol 3-phosphate (R00847, EC 2.7.1.30). Catalysed by glycerol kinase: MU9_579.
  Acyl phosphate + sn-Glycerol 3-phosphate => 1-Acyl-sn-glycerol 3-phosphate. Acyl phosphate + sn-Glycerol 3-phosphate <=> 1-Acyl-sn-glycerol 3-phosphate + Orthophosphate (R12241, EC 2.3.1.275). Catalysed by acyl phosphate:glycerol-3-phosphate acyltransferase: MU9_3291.
  1,2-Diacyl-sn-glycerol => Phosphatidate. ATP + 1,2-Diacyl-sn-glycerol <=> ADP + Phosphatidate (R02240, EC 2.7.1.107). Catalysed by diacylglycerol kinase (ATP): MU9_728.
  Glycerol <=> Glycerone. Glycerol + NAD+ <=> Glycerone + NADH + H+ (R01034, EC 1.1.1.6). Catalysed by glycerol dehydrogenase: MU9_3422.
  D-Glyceraldehyde <=> D-Glycerate. D-Glyceraldehyde + NAD+ + H2O <=> D-Glycerate + NADH + H+ (R01752, EC 1.2.1.3). Catalysed by aldehyde dehydrogenase (NAD+): MU9_76.
  D-Glycerate => 2-Phospho-D-glycerate. D-Glycerate + ATP <=> 2-Phospho-D-glycerate + ADP (R08572, EC 2.7.1.165). Catalysed by glycerate 2-kinase: MU9_3405.
  Acyl-[acyl-carrier protein] => Acyl phosphate. Acyl-[acyl-carrier protein] + Orthophosphate <=> Acyl phosphate + Acyl-carrier protein (R12240, EC 2.3.1.274). Catalysed by phosphate acyltransferase: MU9_2731.
